Glycolysis in Medicago sativa

Class: Carbohydrate degradation. Proteins placed by automatic annotation (unreviewed entries).

Sub-pathway: D-glyceraldehyde 3-phosphate and glycerone phosphate from D-glucose
Step 4 of 4: fructose-bisphosphate aldolase (EC 4.1.2.13). Genes: C3VVN9, Q45NN5, Q945R0
  beta-D-fructose 1,6-bisphosphate = D-glyceraldehyde 3-phosphate + dihydroxyacetone phosphate [RHEA:14729]
